Arginine and proline metabolism - Pseudomonas paraeruginosa PA7
KEGG pathway pap00330
Organism: Pseudomonas paraeruginosa PA7 (Prokaryotes > Bacteria > other Gammaproteobacteria > Pseudomonas)
Projected from a reference pathway through KEGG orthologs, so not all of it need apply to this organism.
Class: Metabolism > Amino acid metabolism

Arginine succinyltransferase pathway, arginine => glutamate (module M00879, complete in this genome)
Step 1: L-Arginine => N2-Succinyl-L-arginine. Succinyl-CoA + L-Arginine <=> CoA + N2-Succinyl-L-arginine (R00832, EC 2.3.1.109). Catalysed by arginine N-succinyltransferase: astA (PSPA7_4618), aruF (PSPA7_4619).
Step 2: N2-Succinyl-L-arginine => N2-Succinyl-L-ornithine. N2-Succinyl-L-arginine + 2 H2O <=> N2-Succinyl-L-ornithine + CO2 + 2 Ammonia (R04189, EC 3.5.3.23). Catalysed by succinylarginine dihydrolase: astB (PSPA7_4616).
Step 3: N2-Succinyl-L-ornithine => N-Succinyl-L-glutamate 5-semialdehyde. N2-Succinyl-L-ornithine + 2-Oxoglutarate <=> N-Succinyl-L-glutamate 5-semialdehyde + L-Glutamate (R04217, EC 2.6.1.81). Catalysed by succinylornithine aminotransferase: aruC (PSPA7_4620).
Step 4: N-Succinyl-L-glutamate 5-semialdehyde => N-Succinyl-L-glutamate. N-Succinyl-L-glutamate 5-semialdehyde + NAD+ + H2O <=> N-Succinyl-L-glutamate + NADH + H+ (R05049, EC 1.2.1.71). Catalysed by succinylglutamic semialdehyde dehydrogenase: astD (PSPA7_4617).
Step 5: N-Succinyl-L-glutamate => L-Glutamate. N-Succinyl-L-glutamate + H2O <=> L-Glutamate + Succinate (R00411, EC 3.5.1.96). Catalysed by succinylglutamate desuccinylase: astE (PSPA7_4614).

Proline biosynthesis, glutamate => proline (module M00015, complete in this genome)
Step 1: L-Glutamate => L-Glutamyl 5-phosphate. ATP + L-Glutamate <=> ADP + L-Glutamyl 5-phosphate (R00239, EC 2.7.2.11). Catalysed by glutamate 5-kinase: proB (PSPA7_5205).
Step 2: L-Glutamyl 5-phosphate => L-Glutamate 5-semialdehyde. L-Glutamate 5-semialdehyde + Orthophosphate + NADP+ <=> L-Glutamyl 5-phosphate + NADPH + H+ (R03313, EC 1.2.1.41). Catalysed by glutamate-5-semialdehyde dehydrogenase: proA (PSPA7_1102).
Step 3: L-Glutamate 5-semialdehyde <=> (S)-1-Pyrroline-5-carboxylate. L-Glutamate 5-semialdehyde <=> (S)-1-Pyrroline-5-carboxylate + H2O (R03314). Non-enzymatic.
Step 4: (S)-1-Pyrroline-5-carboxylate <=> L-Proline. L-Proline + NADP+ <=> (S)-1-Pyrroline-5-carboxylate + NADPH + H+ (R01251, EC 1.5.1.2). Catalysed by pyrroline-5-carboxylate reductase: proC (PSPA7_0493).

GABA biosynthesis, eukaryotes, putrescine => GABA (module M00135, complete in this genome)
Step 1: Putrescine => N-Acetylputrescine. Reaction R01156. No gene is listed for this step.
Step 2: N-Acetylputrescine => N4-Acetylaminobutanal. N-Acetylputrescine + H2O + Oxygen <=> N4-Acetylaminobutanal + Ammonia + Hydrogen peroxide (R04025, EC 1.4.3.4). Catalysed by monoamine oxidase: PSPA7_0521.
Step 3: N4-Acetylaminobutanal => 4-Acetamidobutanoate. N4-Acetylaminobutanal + NAD+ + H2O <=> 4-Acetamidobutanoate + NADH + H+ (R05050, EC 1.2.1.3). Catalysed by aldehyde dehydrogenase (NAD+): PSPA7_3909, PSPA7_5622.
Step 4: 4-Acetamidobutanoate => 4-Aminobutanoate. Reaction R01987. No gene is listed for this step.

Proline degradation, proline => glutamate (module M00970, complete in this genome)
Step 1: L-Proline => (S)-1-Pyrroline-5-carboxylate. L-Proline + Quinone <=> (S)-1-Pyrroline-5-carboxylate + Hydroquinone (R01253, EC 1.5.5.2). Catalysed by RHH-type transcriptional regulator, proline utilization regulon repressor / proline dehydrogenase / delta 1-pyrroline-5-carboxylate dehydrogenase: putA (PSPA7_4737).
Step 2: (S)-1-Pyrroline-5-carboxylate <=> L-Glutamate 5-semialdehyde. L-Glutamate 5-semialdehyde <=> (S)-1-Pyrroline-5-carboxylate + H2O (R03314). Non-enzymatic.
Step 3: L-Glutamate 5-semialdehyde => L-Glutamate. L-Glutamate 5-semialdehyde + NADP+ + H2O <=> L-Glutamate + NADPH + H+ (R13148, EC 1.2.1.88). Catalysed by RHH-type transcriptional regulator, proline utilization regulon repressor / proline dehydrogenase / delta 1-pyrroline-5-carboxylate dehydrogenase: putA.

Polyamine biosynthesis, arginine => agmatine => putrescine => spermidine (module M00133, partly present)
Step 1: L-Arginine => Agmatine. L-Arginine <=> Agmatine + CO2 (R00566, EC 4.1.1.19). Catalysed by arginine decarboxylase: PSPA7_3478; arginine decarboxylase: speA (PSPA7_5559).
Step 2: Agmatine => Putrescine. Reaction R01157. No gene is listed for this step.
Step 3: New starting compound: S-Adenosyl-L-methionine => S-Adenosylmethioninamine. S-Adenosyl-L-methionine + H+ <=> S-Adenosylmethioninamine + CO2 (R00178, EC 4.1.1.50). Catalysed by S-adenosylmethionine decarboxylase: speD (PSPA7_0795), PSPA7_5494.
Step 4: S-Adenosylmethioninamine + Putrescine => Spermidine. S-Adenosylmethioninamine + Putrescine <=> 5'-Methylthioadenosine + Spermidine (R01920, EC 2.5.1.16). Catalysed by spermidine synthase: speE (PSPA7_3584), PSPA7_5495.

GABA biosynthesis, prokaryotes, putrescine => GABA (module M00136, partly present)
Step 1: Putrescine => gamma-L-Glutamylputrescine. Reaction R07414. No gene is listed for this step.
Step 2: gamma-L-Glutamylputrescine => gamma-Glutamyl-gamma-aminobutyraldehyde. gamma-L-Glutamylputrescine + H2O + Oxygen <=> gamma-Glutamyl-gamma-aminobutyraldehyde + Ammonia + Hydrogen peroxide (R07415, EC 1.4.3.-). Catalysed by gamma-glutamylputrescine oxidase: PSPA7_2456, PSPA7_2943, PSPA7_3765, PSPA7_6084.
Step 3: gamma-Glutamyl-gamma-aminobutyraldehyde => 4-(L-gamma-Glutamylamino)butanoate. gamma-Glutamyl-gamma-aminobutyraldehyde + NAD+ + H2O <=> 4-(L-gamma-Glutamylamino)butanoate + NADH + H+ (R07417, EC 1.2.1.99). Catalysed by 4-(gamma-glutamylamino)butanal dehydrogenase: PSPA7_0305. Alternatively: gamma-Glutamyl-gamma-aminobutyraldehyde + NADP+ + H2O <=> 4-(L-gamma-Glutamylamino)butanoate + NADPH + H+ (R07418, EC 1.2.1.99). Catalysed by 4-(gamma-glutamylamino)butanal dehydrogenase: PSPA7_0305.
Step 4: 4-(L-gamma-Glutamylamino)butanoate => 4-Aminobutanoate. Reaction R07419. No gene is listed for this step.

Further reactions
- (S)-1-Pyrroline-5-carboxylate <=> L-Proline. L-Proline + NAD+ <=> (S)-1-Pyrroline-5-carboxylate + NADH + H+ (R01248, EC 1.5.1.2). Catalysed by pyrroline-5-carboxylate reductase: proC.
- L-Ornithine => Putrescine. L-Ornithine <=> Putrescine + CO2 (R00670, EC 4.1.1.17). Catalysed by ornithine decarboxylase: PSPA7_5135.
- 4-Guanidinobutanamide => 4-Guanidinobutanoate. 4-Guanidinobutanamide + H2O <=> 4-Guanidinobutanoate + Ammonia (R03180, EC 3.5.1.4). Catalysed by amidase: PSPA7_0285, PSPA7_0927, amiE (PSPA7_1764), PSPA7_4805, PSPA7_4912.
- 4-Guanidinobutanoate <=> 4-Aminobutanoate. 4-Guanidinobutanoate + H2O <=> 4-Aminobutanoate + Urea (R01990, EC 3.5.3.7). Catalysed by guanidinobutyrase: speB1 (PSPA7_3918).
- L-Arginine => 5-Guanidino-2-oxopentanoate. L-Arginine + Pyruvate <=> 5-Guanidino-2-oxopentanoate + L-Alanine (R08197, EC 2.6.1.84). Catalysed by arginine:pyruvate transaminase: aspC (PSPA7_5709).
- 5-Guanidino-2-oxopentanoate => 4-Guanidinobutanal. 5-Guanidino-2-oxopentanoate <=> 4-Guanidinobutanal + CO2 (R03178, EC 4.1.1.75). Catalysed by 5-guanidino-2-oxopentanoate decarboxylase: PSPA7_5710.
- 4-Guanidinobutanal => 4-Guanidinobutanoate. 4-Guanidinobutanal + NAD+ + H2O <=> 4-Guanidinobutanoate + NADH + H+ (R03177, EC 1.2.1.54). Catalysed by 4-guanidinobutyraldehyde dehydrogenase / NAD-dependent aldehyde dehydrogenase: PSPA7_6087.
- Agmatine => N-Carbamoylputrescine. Agmatine + H2O <=> N-Carbamoylputrescine + Ammonia (R01416, EC 3.5.3.12). Catalysed by agmatine deiminase: aguA (PSPA7_0383).
- N-Carbamoylputrescine => Putrescine. N-Carbamoylputrescine + H2O <=> Putrescine + CO2 + Ammonia (R01152, EC 3.5.1.53). Catalysed by N-carbamoylputrescine amidase: aguB (PSPA7_0384).
- 4-Aminobutyraldehyde => 4-Aminobutanoate. 4-Aminobutyraldehyde + NADP+ + H2O <=> 4-Aminobutanoate + NADPH + H+ (R01986, EC 1.2.1.3). Catalysed by aldehyde dehydrogenase (NAD+): PSPA7_3909, PSPA7_5622.
- 4-Aminobutyraldehyde => 4-Aminobutanoate. 4-Aminobutyraldehyde + NAD+ + H2O <=> 4-Aminobutanoate + NADH + H+ (R02549, EC 1.2.1.3, 1.2.1.-). Catalysed by aldehyde dehydrogenase (NAD+): PSPA7_3909, PSPA7_5622; 4-guanidinobutyraldehyde dehydrogenase / NAD-dependent aldehyde dehydrogenase: PSPA7_6087.
- Putrescine => N-Acetylputrescine. Acetyl-CoA + Putrescine <=> CoA + N-Acetylputrescine (R01154, EC 2.3.1.57). Catalysed by diamine N-acetyltransferase: PSPA7_0978.
- Putrescine => 4-Aminobutyraldehyde. Putrescine + Pyruvate <=> 4-Aminobutyraldehyde + L-Alanine (R08714, EC 2.6.1.113). Catalysed by putrescine---pyruvate transaminase: PSPA7_0307, PSPA7_0390.
- Spermidine => 4-Aminobutyraldehyde. Spermidine + Oxygen + H2O <=> 1,3-Diaminopropane + 4-Aminobutyraldehyde + Hydrogen peroxide (R01914, EC 1.5.99.6). Catalysed by spermidine dehydrogenase: PSPA7_1422.
- Spermidine => 4-Aminobutyraldehyde. Spermidine + Acceptor + H2O <=> 1,3-Diaminopropane + 4-Aminobutyraldehyde + Reduced acceptor (R01915, EC 1.5.99.6). Catalysed by spermidine dehydrogenase: PSPA7_1422.
- Creatinine => N-Methylhydantoin. Creatinine + H2O <=> N-Methylhydantoin + Ammonia (R02922, EC 3.5.4.21). Catalysed by cytosine/creatinine deaminase: codA (PSPA7_0538).
- L-Glutamate 5-semialdehyde => L-Glutamate. L-Glutamate 5-semialdehyde + NAD+ + H2O <=> L-Glutamate + NADH + H+ (R00245, EC 1.2.1.88). Catalysed by RHH-type transcriptional regulator, proline utilization regulon repressor / proline dehydrogenase / delta 1-pyrroline-5-carboxylate dehydrogenase: putA.
- (S)-1-Pyrroline-5-carboxylate => L-Glutamate. (S)-1-Pyrroline-5-carboxylate + NAD+ + 2 H2O <=> L-Glutamate + NADH + H+ (R00707, EC 1.2.1.88). Catalysed by RHH-type transcriptional regulator, proline utilization regulon repressor / proline dehydrogenase / delta 1-pyrroline-5-carboxylate dehydrogenase: putA.
- L-1-Pyrroline-3-hydroxy-5-carboxylate => Hydroxyproline. Hydroxyproline + NAD+ <=> L-1-Pyrroline-3-hydroxy-5-carboxylate + NADH + H+ (R03291, EC 1.5.1.2). Catalysed by pyrroline-5-carboxylate reductase: proC.
- L-1-Pyrroline-3-hydroxy-5-carboxylate => Hydroxyproline. Hydroxyproline + NADP+ <=> L-1-Pyrroline-3-hydroxy-5-carboxylate + NADPH + H+ (R03293, EC 1.5.1.2). Catalysed by pyrroline-5-carboxylate reductase: proC.
- L-4-Hydroxyglutamate semialdehyde => L-erythro-4-Hydroxyglutamate. L-erythro-4-Hydroxyglutamate + NADH + H+ <=> L-4-Hydroxyglutamate semialdehyde + NAD+ + H2O (R05051, EC 1.2.1.88). Catalysed by RHH-type transcriptional regulator, proline utilization regulon repressor / proline dehydrogenase / delta 1-pyrroline-5-carboxylate dehydrogenase: putA.
- L-erythro-4-Hydroxyglutamate => (4R)-4-Hydroxy-2-oxoglutarate. L-erythro-4-Hydroxyglutamate + 2-Oxoglutarate <=> (4R)-4-Hydroxy-2-oxoglutarate + L-Glutamate (R05052, EC 2.6.1.1). Catalysed by aspartate aminotransferase: phhC (PSPA7_4646).
- L-1-Pyrroline-3-hydroxy-5-carboxylate => L-erythro-4-Hydroxyglutamate. L-1-Pyrroline-3-hydroxy-5-carboxylate + NAD+ + 2 H2O <=> L-erythro-4-Hydroxyglutamate + NADH + H+ (R04444, EC 1.2.1.88). Catalysed by RHH-type transcriptional regulator, proline utilization regulon repressor / proline dehydrogenase / delta 1-pyrroline-5-carboxylate dehydrogenase: putA.
- L-1-Pyrroline-3-hydroxy-5-carboxylate => L-erythro-4-Hydroxyglutamate. L-1-Pyrroline-3-hydroxy-5-carboxylate + NADP+ + 2 H2O <=> L-erythro-4-Hydroxyglutamate + NADPH + H+ (R04445, EC 1.2.1.88). Catalysed by RHH-type transcriptional regulator, proline utilization regulon repressor / proline dehydrogenase / delta 1-pyrroline-5-carboxylate dehydrogenase: putA.
- Peptide => L-Proline. Peptide + H2O <=> L-Proline + Peptide (R00135, EC 3.4.11.5). Catalysed by proline iminopeptidase: pip (PSPA7_5819).
- trans-3-Hydroxy-L-proline => 1-Pyrroline-2-carboxylate. trans-3-Hydroxy-L-proline <=> 1-Pyrroline-2-carboxylate + H2O (R04374, EC 4.2.1.77). Catalysed by trans-L-3-hydroxyproline dehydratase: PSPA7_4137.
- cis-3-Hydroxy-L-proline => 1-Pyrroline-2-carboxylate. cis-3-Hydroxy-L-proline <=> 1-Pyrroline-2-carboxylate + H2O (R11625, EC 4.2.1.171). Catalysed by cis-L-3-hydroxyproline dehydratase: PSPA7_4133.

Modules complete in this genome
- GABA biosynthesis, eukaryotes, putrescine => GABA (M00135)
- Proline biosynthesis, glutamate => proline (M00015)
- Arginine succinyltransferase pathway, arginine => glutamate (M00879)
- Proline degradation, proline => glutamate (M00970)
